L-methionine biosynthesis via salvage pathway in Fusarium oligoseptatum

Class: Amino-acid biosynthesis. Proteins placed by automatic annotation (unreviewed entries).

Sub-pathway: S-methyl-5-thio-alpha-D-ribose 1-phosphate from S-methyl-5'-thioadenosine (phosphorylase route)
Step 1 of 1: S-methyl-5'-thioadenosine phosphorylase (EC 2.4.2.28). Genes: CEP52_005972 (A0A428TV17)
  S-methyl-5'-thioadenosine + phosphate = 5-(methylsulfanyl)-alpha-D-ribose 1-phosphate + adenine [RHEA:11852]

Sub-pathway: L-methionine from S-methyl-5-thio-alpha-D-ribose 1-phosphate
Step 1 of 6: S-methyl-5-thioribose-1-phosphate isomerase (EC 5.3.1.23). Genes: MRI1 (CEP52_013175, A0A428SV75)
  5-(methylsulfanyl)-alpha-D-ribose 1-phosphate = 5-(methylsulfanyl)-D-ribulose 1-phosphate [RHEA:19989]
Step 2 of 6: methylthioribulose 1-phosphate dehydratase (EC 4.2.1.109). Genes: MDE1 (CEP52_000126, A0A428UQB6)
  5-(methylsulfanyl)-D-ribulose 1-phosphate = 5-methylsulfanyl-2,3-dioxopentyl phosphate + H2O [RHEA:15549]
Step 3 of 6: acireductone synthase (EC 3.1.3.77). Genes: UTR4 (CEP52_012003, A0A428T0F4)
  5-methylsulfanyl-2,3-dioxopentyl phosphate + H2O = 1,2-dihydroxy-5-(methylsulfanyl)pent-1-en-3-one + phosphate [RHEA:21700]
Step 5 of 6: acireductone dioxygenase (Ni(2+)-requiring) (EC 1.13.11.53); acireductone dioxygenase (Fe(2+)-requiring) (EC 1.13.11.54). Genes: ADI1 (CEP52_012024, A0A428T0F3)
  1,2-dihydroxy-5-(methylsulfanyl)pent-1-en-3-one + O2 = 3-(methylsulfanyl)propanoate + CO + formate + 2 H(+) [RHEA:14161]
  1,2-dihydroxy-5-(methylsulfanyl)pent-1-en-3-one + O2 = 4-methylsulfanyl-2-oxobutanoate + formate + 2 H(+) [RHEA:24504]
